Organism: Demequina lutea. Proteins placed by automatic annotation (unreviewed entries).

Sub-pathway: L-histidine from 5-phospho-alpha-D-ribose 1-diphosphate
Step 1 of 9: ATP phosphoribosyltransferase (EC 2.4.2.17). Genes: hisG (BKA03_001511, A0A7Y9Z9Q2)
  1-(5-phospho-beta-D-ribosyl)-ATP + diphosphate = 5-phospho-alpha-D-ribose 1-diphosphate + ATP [RHEA:18473]
Step 2 of 9: phosphoribosyl-ATP diphosphatase (EC 3.6.1.31). Genes: hisE (BKA03_001510, A0A7Y9ZA32)
  1-(5-phospho-beta-D-ribosyl)-ATP + H2O = 1-(5-phospho-beta-D-ribosyl)-5'-AMP + diphosphate + H(+) [RHEA:22828]
Step 3 of 9: phosphoribosyl-AMP cyclohydrolase (EC 3.5.4.19); phosphoribosyl-ATP diphosphatase (EC 3.6.1.31). Genes: hisI (BKA03_001686, A0A7Z0CK75)
  1-(5-phospho-beta-D-ribosyl)-5'-AMP + H2O = 1-(5-phospho-beta-D-ribosyl)-5-[(5-phospho-beta-D-ribosylamino)methylideneamino]imidazole-4-carboxamide [RHEA:20049]
  1-(5-phospho-beta-D-ribosyl)-ATP + H2O = 1-(5-phospho-beta-D-ribosyl)-5'-AMP + diphosphate + H(+) [RHEA:22828]
Step 4 of 9: 1-(5-phosphoribosyl)-5-[(5-phosphoribosylamino)methylideneamino]imidazole-4-carboxamide isomerase (EC 5.3.1.16). Genes: hisA (BKA03_001858, A0A7Y9ZAC0)
  1-(5-phospho-beta-D-ribosyl)-5-[(5-phospho-beta-D-ribosylamino)methylideneamino]imidazole-4-carboxamide = 5-[(5-phospho-1-deoxy-D-ribulos-1-ylimino)methylamino]-1-(5-phospho-beta-D-ribosyl)imidazole-4-carboxamide [RHEA:15469]
Step 5 of 9: imidazole glycerol-phosphate synthase (EC 4.3.2.10). Genes: hisF (BKA03_001689, A0A7Y9ZB45)
  5-[(5-phospho-1-deoxy-D-ribulos-1-ylimino)methylamino]-1-(5-phospho-beta-D-ribosyl)imidazole-4-carboxamide + L-glutamine = D-erythro-1-(imidazol-4-yl)glycerol 3-phosphate + 5-amino-1-(5-phospho-beta-D-ribosyl)imidazole-4-carboxamide + L-glutamate + H(+) [RHEA:24793]
Step 5 of 9: imidazole glycerol-phosphate synthase (EC 4.3.2.10); glutaminase (EC 3.5.1.2). Genes: hisH (BKA03_001859, A0A7Y9ZD38)
  5-[(5-phospho-1-deoxy-D-ribulos-1-ylimino)methylamino]-1-(5-phospho-beta-D-ribosyl)imidazole-4-carboxamide + L-glutamine = D-erythro-1-(imidazol-4-yl)glycerol 3-phosphate + 5-amino-1-(5-phospho-beta-D-ribosyl)imidazole-4-carboxamide + L-glutamate + H(+) [RHEA:24793]
  L-glutamine + H2O = L-glutamate + NH4(+) [RHEA:15889]
Step 6 of 9: imidazoleglycerol-phosphate dehydratase (EC 4.2.1.19). Genes: hisB (BKA03_001861, A0A7Y9ZAE7)
  D-erythro-1-(imidazol-4-yl)glycerol 3-phosphate = 3-(imidazol-4-yl)-2-oxopropyl phosphate + H2O [RHEA:11040]
Step 7 of 9: histidinol-phosphate transaminase (EC 2.6.1.9). Genes: hisC (BKA03_001862, A0A7Z0CKC3)
  L-histidinol phosphate + 2-oxoglutarate = 3-(imidazol-4-yl)-2-oxopropyl phosphate + L-glutamate [RHEA:23744]
Step 9 of 9: histidinol dehydrogenase (EC 1.1.1.23). Genes: hisD (BKA03_001863, A0A7Z0CIB8)
  L-histidinol + 2 NAD(+) + H2O = L-histidine + 2 NADH + 3 H(+) [RHEA:20641]

Pathway: L-histidine biosynthesis (amino-acid biosynthesis) in Demequina lutea.
